EMBL GEMs Aequorivita sublithincola DSM 14238: Purine and Pyrimidine Biosynthesis
Organism: Aequorivita sublithincola DSM 14238
23 reactions and 21 genes.
The model file names no subsystems; reactions are grouped by the subsystem or pathway that their identifiers have in BiGG, VMH, KEGG or MetaCyc, so a group may be only a fragment of its pathway.

1. Adenylosuccinate synthase (ADSS), EC 6.3.4.4
   L-Aspartate + GTP + IMP -> N6-(1,2-Dicarboxyethyl)-AMP + GDP + 2 H+ + Phosphate  (cytosol)
   Genes: WP_014783007.1

2. Adenylsuccinate lyase (ADSL1r), EC 4.3.2.2
   N6-(1,2-Dicarboxyethyl)-AMP <-> AMP + Fumarate  (cytosol)
   Genes: WP_014783154.1

3. Adenylosuccinate lyase (ADSL2r), EC 4.3.2.2
   (S)-2-[5-Amino-1-(5-phospho-D-ribosyl)imidazole-4-carboxamido]succinate <-> 5-Amino-1-(5-Phospho-D-ribosyl)imidazole-4-carboxamide + Fumarate  (cytosol)
   Genes: WP_014783154.1

4. Phosphoribosylaminoimidazolecarboxamide formyltransferase (AICART), EC 2.1.2.3
   10-Formyltetrahydrofolate + 5-Amino-1-(5-Phospho-D-ribosyl)imidazole-4-carboxamide <-> 5-Formamido-1-(5-phospho-D-ribosyl)imidazole-4-carboxamide + 5,6,7,8-Tetrahydrofolate  (cytosol)
   Genes: WP_014781327.1

5. IMP cyclohydrolase (IMPC), EC 3.5.4.10
   H2O + IMP <-> 5-Formamido-1-(5-phospho-D-ribosyl)imidazole-4-carboxamide  (cytosol)
   Genes: WP_014781327.1

6. Phosphoribosylglycinamide formyltransferase (GARFT), EC 2.1.2.2
   10-Formyltetrahydrofolate + N1-(5-Phospho-D-ribosyl)glycinamide <-> N2-Formyl-N1-(5-phospho-D-ribosyl)glycinamide + H+ + 5,6,7,8-Tetrahydrofolate  (cytosol)
   Genes: WP_014781291.1 or WP_014781832.1

7. Phosphoribosylformylglycinamidine synthase (PRFGS), EC 6.3.5.3
   ATP + N2-Formyl-N1-(5-phospho-D-ribosyl)glycinamide + L-Glutamine + H2O -> ADP + 2-(Formamido)-N1-(5-phospho-D-ribosyl)acetamidine + L-Glutamate + H+ + Phosphate  (cytosol)
   Genes: WP_014783709.1

8. Phosphoribosylaminoimidazole synthase (PRAIS), EC 6.3.3.1
   ATP + 2-(Formamido)-N1-(5-phospho-D-ribosyl)acetamidine -> ADP + 5-amino-1-(5-phospho-D-ribosyl)imidazole + 2 H+ + Phosphate  (cytosol)
   Genes: WP_014781174.1 or WP_014781944.1

9. Aspartate carbamoyltransferase (ASPCT), EC 2.1.3.2
   L-Aspartate + Carbamoyl phosphate -> N-Carbamoyl-L-aspartate + H+ + Phosphate  (cytosol)
   Genes: WP_014783462.1

10. Dihydroorotase (DHORTS), EC 3.5.2.3
   (S)-Dihydroorotate + H2O <-> N-Carbamoyl-L-aspartate + H+  (cytosol)
   Genes: WP_014782308.1 or WP_014783493.1

11. CTP synthase (glutamine) (CTPS2), EC 6.3.4.2
   ATP + L-Glutamine + H2O + UTP -> ADP + CTP + L-Glutamate + 2 H+ + Phosphate  (cytosol)
   Genes: WP_014780836.1

12. Dihydoorotic acid dehydrogenase (quinone8) (DHORD2)
   (S)-Dihydroorotate + Ubiquinone-8 -> Orotate + Ubiquinol-8  (cytosol)
   Genes: WP_014781086.1

13. Orotate phosphoribosyltransferase (ORPT), EC 2.4.2.10
   Orotidine 5'-phosphate + Diphosphate <-> Orotate + 5-Phospho-alpha-D-ribose 1-diphosphate  (cytosol)
   Genes: WP_014781207.1

14. Glutamine phosphoribosyldiphosphate amidotransferase (GLUPRT), EC 2.4.2.14
   L-Glutamine + H2O + 5-Phospho-alpha-D-ribose 1-diphosphate -> L-Glutamate + Diphosphate + 5-Phospho-beta-D-ribosylamine  (cytosol)
   Genes: WP_014781829.1

15. Phosphoribosylglycinamide synthase (PRAGSr), EC 6.3.4.13
   ATP + Glycine + 5-Phospho-beta-D-ribosylamine <-> ADP + N1-(5-Phospho-D-ribosyl)glycinamide + H+ + Phosphate  (cytosol)
   Genes: WP_014781944.1

16. GAR transformylase-T (GART), EC 2.1.2.-
   ATP + Formate + N1-(5-Phospho-D-ribosyl)glycinamide -> ADP + N2-Formyl-N1-(5-phospho-D-ribosyl)glycinamide + H+ + Phosphate  (cytosol)
   Genes: WP_014781291.1

17. Dihydroorotic acid (menaquinone-8) (DHORD5)
   (S)-Dihydroorotate + Menaquinone 8 -> Menaquinol 8 + Orotate  (cytosol)
   Genes: WP_014781086.1

18. IMP dehydrogenase (IMPD), EC 1.1.1.205
   H2O + IMP + NAD+ -> H+ + NADH + Xanthosine 5'-phosphate  (cytosol)
   Genes: WP_014781081.1 or WP_014781893.1

19. GMP synthase (GMPS), EC 6.3.5.2
   ATP + Ammonium + Xanthosine 5'-phosphate -> AMP + GMP + 2 H+ + Diphosphate  (cytosol)
   Genes: WP_014780830.1

20. Guanylate kinase  GMPdATP (GK2), EC 2.7.4.8
   DATP + GMP <-> DADP + GDP  (cytosol)
   Genes: WP_014782303.1

21. GMP synthase (GMPS2), EC 6.3.5.2
   ATP + L-Glutamine + H2O + Xanthosine 5'-phosphate -> AMP + L-Glutamate + GMP + 2 H+ + Diphosphate  (cytosol)
   Genes: WP_014780830.1

22. Orotidine-5'-phosphate decarboxylase (OMPDC), EC 4.1.1.23
   H+ + Orotidine 5'-phosphate -> CO2 + UMP  (cytosol)
   Genes: WP_014781172.1

23. Phosphoribosylaminoimidazolesuccinocarboxamide synthase (PRASCSi), EC 6.3.2.6
   5-amino-1-(5-phospho-D-ribosyl)imidazole-4-carboxylate + L-Aspartate + ATP -> (S)-2-[5-Amino-1-(5-phospho-D-ribosyl)imidazole-4-carboxamido]succinate + ADP + H+ + Phosphate  (cytosol)
   Genes: WP_014783559.1